Organism: Cupriavidus cauae. Proteins placed by automatic annotation (unreviewed entries).

Sub-pathway: CO(2) and formate from oxalate
Step 1 of 2: formyl-CoA transferase (EC 2.8.3.16). Genes: frc (F1599_06050, A0A5M8B4G0)
  formyl-CoA + oxalate = oxalyl-CoA + formate [RHEA:16545]

Pathway: oxalate degradation (metabolic intermediate degradation) in Cupriavidus cauae.
